Pathway: Drug metabolism - other enzymes - Boleophthalmus pectinirostris (great blue-spotted mudskipper)
KEGG pathway bpec00983
Organism: Boleophthalmus pectinirostris (great blue-spotted mudskipper) (Eukaryotes > Animals > Fishes > other Teleostei)
The steps and any description are KEGG's general ones. This genome's genes are matched to them by orthology.
Class: Metabolism > Xenobiotics biodegradation and metabolism

## Reactions
Capecitabine (JAN/USP/INN) => 5'-Deoxy-5-fluorocytidine. Capecitabine + H2O <=> 5'-Deoxy-5-fluorocytidine + 1-Pentanol + CO2 (R08220, EC 3.1.1.1). Catalysed by carboxylesterase 2: 110165928.
5'-Deoxy-5-fluorocytidine => Doxifluridine (JP19/INN). 5'-Deoxy-5-fluorocytidine + H2O <=> 5'-Deoxy-5-fluorouridine + Ammonia (R08221, EC 3.5.4.5). Catalysed by cytidine deaminase: cdab (110165804), zgc:103586 (110172041); cytidine deaminase: cdadc1 (110170894).
Doxifluridine (JP19/INN) => Fluorouracil (JP19/USP/INN). 5'-Deoxy-5-fluorouridine + Orthophosphate <=> 5-FU + 5-Deoxyribose-1-phosphate (R08222, EC 2.4.2.4). Catalysed by thymidine phosphorylase: tymp (110161787).
Fluorouracil (JP19/USP/INN) => 5,6-Dihydro-5-fluorouracil. 5-FU + NADPH + H+ <=> 5,6-Dihydro-5-fluorouracil + NADP+ (R08226, EC 1.3.1.2). Catalysed by dihydropyrimidine dehydrogenase (NADP+): dpydb (110170438).
5,6-Dihydro-5-fluorouracil => alpha-Fluoro-beta-ureidopropionic acid. 5,6-Dihydro-5-fluorouracil + H2O <=> alpha-Fluoro-beta-ureidopropionic acid (R08227, EC 3.5.2.2). Catalysed by dihydropyrimidinase: dpys (110171532).
alpha-Fluoro-beta-ureidopropionic acid => alpha-Fluoro-beta-alanine. alpha-Fluoro-beta-ureidopropionic acid + H2O <=> alpha-Fluoro-beta-alanine + CO2 + Ammonia (R08228, EC 3.5.1.6). Catalysed by beta-ureidopropionase: upb1 (110163365).
Fluorouracil (JP19/USP/INN) <=> 5-Fluorouridine. 5-FU + alpha-D-Ribose 1-phosphate <=> 5-Fluorouridine + Orthophosphate (R08229, EC 2.4.2.3). Catalysed by uridine phosphorylase: upp2 (110166608), upp1 (110171675).
5-Fluorouridine => 5-Fluorouridine monophosphate. 5-Fluorouridine + ATP <=> 5-Fluorouridine monophosphate + ADP (R08232, EC 2.7.1.48). Catalysed by uridine kinase: 110154835, uck1 (110157299), uckl1a (110164586), uckl1b (110164626), si:ch211-243j20.2 (110167002), 110173570, uck2b (110173571).
5-Fluorouridine monophosphate => 5-Fluorouridine diphosphate. ATP + 5-Fluorouridine monophosphate <=> ADP + 5-Fluorouridine diphosphate (R11891, EC 2.7.4.14). Catalysed by UMP-CMP kinase: cmpk1 (110173526).
5-Fluorouridine diphosphate => 5-Fluorodeoxyuridine diphosphate. 5-Fluorodeoxyuridine diphosphate + Thioredoxin disulfide + H2O <=> 5-Fluorouridine diphosphate + Thioredoxin (R11893, EC 1.17.4.1). Catalysed by ribonucleoside-diphosphate reductase subunit M1: 110163552, 110168084; ribonucleoside-diphosphate reductase subunit M2: 110163838, rrm2b (110167389).
5-Fluorodeoxyuridine diphosphate => 5-Fluorodeoxyuridine triphosphate. ATP + 5-Fluorodeoxyuridine diphosphate <=> ADP + 5-Fluorodeoxyuridine triphosphate (R11895, EC 2.7.4.6). Catalysed by nucleoside-diphosphate kinase: nme7 (110154799), nme6 (110155612), nme3 (110158213), nme4 (110158228), 110163204, 110175087.
5-Fluorodeoxyuridine triphosphate => 5-Fluorodeoxyuridine monophosphate. 5-Fluorodeoxyuridine triphosphate + H2O <=> 5-Fluorodeoxyuridine monophosphate + Diphosphate (R11896, EC 3.6.1.23). Catalysed by dUTP diphosphatase: dut (110173062).
5-Fluorodeoxyuridine monophosphate => 5-Fluorodeoxyuridine diphosphate. ATP + 5-Fluorodeoxyuridine monophosphate <=> ADP + 5-Fluorodeoxyuridine diphosphate (R11892, EC 2.7.4.14). Catalysed by UMP-CMP kinase: cmpk1.
5-Fluorouridine diphosphate => 5-Fluorouridine triphosphate. ATP + 5-Fluorouridine diphosphate <=> ADP + 5-Fluorouridine triphosphate (R11894, EC 2.7.4.6). Catalysed by nucleoside-diphosphate kinase: nme7, nme6, nme3, nme4, 110163204, 110175087.
Fluorouracil (JP19/USP/INN) <=> Floxuridine (USP/INN). 5-FU + 2-Deoxy-D-ribose 1-phosphate <=> 5-Fluorodeoxyuridine + Orthophosphate (R08230, EC 2.4.2.4). Catalysed by thymidine phosphorylase: tymp.
Floxuridine (USP/INN) => 5-Fluorodeoxyuridine monophosphate. 5-Fluorodeoxyuridine + ATP <=> 5-Fluorodeoxyuridine monophosphate + ADP (R08233, EC 2.7.1.21). Catalysed by thymidine kinase: tk2 (110157008), tk1 (110165222).
Fluorouracil (JP19/USP/INN) => 5-Fluorouridine monophosphate. 5-FU + 5-Phospho-alpha-D-ribose 1-diphosphate <=> 5-Fluorouridine monophosphate + Diphosphate (R08231, EC 2.4.2.10). Catalysed by uridine monophosphate synthetase: umps (110156172).
Mercaptopurine (INN) => 6-Thiourate. 6-Mercaptopurine + 2 H2O + 2 Oxygen <=> 6-Thiourate + 2 Hydrogen peroxide (R08235, EC 1.17.3.2). Catalysed by xanthine dehydrogenase/oxidase: xdh (110166494).
Mercaptopurine (INN) => 6-Methylmercaptopurine. 6-Mercaptopurine + S-Adenosyl-L-methionine <=> 6-Methylmercaptopurine + S-Adenosyl-L-homocysteine (R08236, EC 2.1.1.67). Catalysed by thiopurine S-methyltransferase: 110153762, 110173329.
6-Methylmercaptopurine => 6-Methylthiopurine 5'-monophosphate ribonucleotide. 6-Methylmercaptopurine + 5-Phospho-alpha-D-ribose 1-diphosphate <=> 6-Methylthiopurine 5'-monophosphate ribonucleotide + Diphosphate (R08238, EC 2.4.2.8). Catalysed by hypoxanthine phosphoribosyltransferase: hprt1 (110153916), hprt1l (110166833).
Mercaptopurine (INN) => 6-Thioinosine-5'-monophosphate. 6-Mercaptopurine + 5-Phospho-alpha-D-ribose 1-diphosphate <=> 6-Thioinosine-5'-monophosphate + Diphosphate (R08237, EC 2.4.2.8). Catalysed by hypoxanthine phosphoribosyltransferase: hprt1, hprt1l.
6-Thioinosine-5'-monophosphate => 6-Methylthiopurine 5'-monophosphate ribonucleotide. 6-Thioinosine-5'-monophosphate + S-Adenosyl-L-methionine <=> 6-Methylthiopurine 5'-monophosphate ribonucleotide + S-Adenosyl-L-homocysteine (R08239, EC 2.1.1.67). Catalysed by thiopurine S-methyltransferase: 110153762, 110173329.
6-Thioinosine-5'-monophosphate => 6-Thioxanthine 5'-monophosphate. 6-Thioinosine-5'-monophosphate + NAD+ + H2O <=> 6-Thioxanthine 5'-monophosphate + NADH + H+ (R08240, EC 1.1.1.205). Catalysed by IMP dehydrogenase: impdh2 (110156023), impdh1b (110161502), impdh1a (110166814).
6-Thioxanthine 5'-monophosphate => 6-Thioguanosine monophosphate. 6-Thioxanthine 5'-monophosphate + ATP + L-Glutamine + H2O <=> 6-Thioguanosine monophosphate + AMP + Diphosphate + L-Glutamate (R08244, EC 6.3.5.2). Catalysed by GMP synthase (glutamine-hydrolysing): gmps (110171877).
6-Thioguanosine monophosphate => 6-Methylthioguanosine monophosphate. 6-Thioguanosine monophosphate + S-Adenosyl-L-methionine <=> 6-Methylthioguanosine monophosphate + S-Adenosyl-L-homocysteine (R08246, EC 2.1.1.67). Catalysed by thiopurine S-methyltransferase: 110153762, 110173329.
6-Mercaptopurine ribonucleoside triphosphate => 6-Thioinosine-5'-monophosphate. 6-Mercaptopurine ribonucleoside triphosphate + H2O <=> 6-Thioinosine-5'-monophosphate + Diphosphate (R08243, EC 3.6.1.66). Catalysed by XTP/dITP diphosphohydrolase: itpa (110154866).
Tioguanine (INN) => 6-Thioguanosine monophosphate. Thioguanine + 5-Phospho-alpha-D-ribose 1-diphosphate <=> 6-Thioguanosine monophosphate + Diphosphate (R08245, EC 2.4.2.8). Catalysed by hypoxanthine phosphoribosyltransferase: hprt1, hprt1l.
Isoniazid (JP19/USP/INN) => N-Acetylisoniazid. Acetyl-CoA + Isoniazid <=> CoA + N-Acetylisoniazid (R08248, EC 2.3.1.5). Catalysed by arylamine N-acetyltransferase: 110171948, 110175435, 110175484.
Acetylhydrazine => N,N'-Diacetylhydrazine. Acetyl-CoA + Acetylhydrazine <=> CoA + N,N'-Diacetylhydrazine (R08250, EC 2.3.1.5). Catalysed by arylamine N-acetyltransferase: 110171948, 110175435, 110175484.
Hydrazine => Acetylhydrazine. Acetyl-CoA + Hydrazine <=> CoA + Acetylhydrazine (R11902, EC 2.3.1.5). Catalysed by arylamine N-acetyltransferase: 110171948, 110175435, 110175484.
Hepatotoxins => R-S-Glutathione. Hepatotoxins + Glutathione <=> R-S-Glutathione (R11905, EC 2.5.1.18). Catalysed by glutathione S-transferase: 110155315, 110156984, 110157007, gsta.1 (110157197), 110164685, gstr (110167168), 110167232, gstt1b (110167555), gstt2 (110169255), mgst1.2 (110172387), 110172878, mgst2 (110173541), mgst3a (110173562).
Irinotecan (INN) => SN-38. Irinotecan + H2O <=> SN-38 + 1,4'-Bipiperidine-1'-carboxylic acid (R08255, EC 3.1.1.1). Catalysed by carboxylesterase 2: 110165928.
SN-38 => SN38 glucuronide. SN-38 + UDP-glucuronate <=> SN38 glucuronide + UDP (R08259, EC 2.4.1.17). Catalysed by glucuronosyltransferase: 110156125, 110156832, 110157018, 110158398, 110158418, 110159890, 110160273, 110160274, 110167118, 110168330, 110169249, 110173467, 110173814.
SN38 glucuronide => SN-38. SN38 glucuronide + H2O <=> SN-38 + D-Glucuronate (R08260, EC 3.2.1.31). Catalysed by beta-glucuronidase: gusb (110165052), 110165053.
NPC => SN-38. NPC + H2O <=> SN-38 + 4-Amino-1-piperidinecarboxylic acid (R08258, EC 3.1.1.1). Catalysed by carboxylesterase 2: 110165928.
